Lipoprotein biosynthesis (diacylglyceryl transfer) in Corynebacterium terpenotabidum Y-11

Class: Protein modification. Proteins placed by automatic annotation (unreviewed entries).

Member: phosphatidylglycerol--prolipoprotein diacylglyceryl transferase (EC 2.5.1.145). Genes: lgt (A606_04920, S4XJ67)
  L-cysteinyl-[prolipoprotein] + a 1,2-diacyl-sn-glycero-3-phospho-(1'-sn-glycerol) = an S-1,2-diacyl-sn-glyceryl-L-cysteinyl-[prolipoprotein] + sn-glycerol 1-phosphate + H(+) [RHEA:56712]
